# Secondary metabolism > terpenoids > carotenoid biosynthesis > xanthophylls > violaxanthin de-epoxidase (VDE)

Organism: Zea mays
Source: MapMan bin assignment (MapMan store resource 537)

Genes assigned to this bin (1):
- LOC100281366 (violaxanthin de-epoxidase)

Identifier: 9.1.6.2.2
Parent bin: Secondary metabolism > terpenoids > carotenoid biosynthesis > xanthophylls
